EMBL GEMs Herbiconiux ginsengi CGMCC 4 3491: Glycolysis
Organism: Herbiconiux ginsengi CGMCC 4 3491
3 reactions and 2 genes.
The model file names no subsystems; reactions are grouped by the subsystem or pathway that their identifiers have in BiGG, VMH, KEGG or MetaCyc, so a group may be only a fragment of its pathway.

reaction | equation | compartment | EC | gene rule | PMID
2DHGLCK: Dehydrogluconokinase | ATP + 2 H+ + 2-Dehydro-D-gluconate → ADP + 6-Phospho-2-dehydro-D-gluconate | cytosol | 2.7.1.13 | WP_092551948.1 | -
PGLCNDH: Phosphogluconate 2 dehydrogenase | Nicotinamide adenine dinucleotide phosphate - reduced + 6-Phospho-2-dehydro-D-gluconate ⇌ 6-Phospho-D-gluconate + 2 H+ + Nicotinamide adenine dinucleotide phosphate | cytosol | 1.1.1.43 | WP_092557691.1 | -
GADktpp | Flavin adenine dinucleotide oxidized [cytosol] + D-Gluconate [periplasm] ⇌ Flavin adenine dinucleotide reduced [cytosol] + 2-Dehydro-D-gluconate [periplasm] | several | 1.1.99.3 | - | -